Lysine biosynthesis in Methylobacterium sp. 4-46
Subsystem of KBase model GCF_000019365.1, a genome-scale metabolic model of Methylobacterium sp. 4-46. It holds 10 reactions and 7 genes.
The model file names no subsystems; reactions are grouped by the subsystem or pathway that their identifiers have in BiGG, VMH, KEGG or MetaCyc, so a group may be only a fragment of its pathway.

1. N6-Acetyl-LL-2,6-diaminoheptanedioate amidohydrolase (rxn01972_c0), EC 3.5.1.47
   H2O + N-acetyl-LL-2,6-diaminopimelate <=> Acetate + LL-2,6-Diaminopimelate  (cytosol)
   Genes: M446_RS17265

2. LL-2,6-Diaminoheptanedioate 2-epimerase (rxn01974_c0), EC 5.1.1.7
   LL-2,6-Diaminopimelate <=> meso-2,6-Diaminopimelate  (cytosol)
   Genes: M446_RS17525

3. UDP-N-acetylmuramoyl-L-alanyl-D-glutamate:(L)-meso-2,6-diaminoheptanedioate gamma-ligase (ADP-forming) (rxn02011_c0), EC 6.3.2.13
   ATP + meso-2,6-Diaminopimelate + UDP-N-acetylmuramoyl-L-alanyl-D-glutamate => ADP + Phosphate + H+ + UDP-N-acetylmuramoyl-L-alanyl-D-gamma-glutamyl-meso-2-6-diaminopimelate  (cytosol)
   Genes: M446_RS01260

4. UDP-N-acetylmuramoyl-L-alanyl-D-glutamyl-meso-2,6-diaminoheptanedioate:D-alanyl-D-alanine ligase(ADP-forming) (rxn03164_c0), EC 6.3.2.10, 6.3.2.15
   ATP + Ala-Ala + UDP-N-acetylmuramoyl-L-alanyl-D-gamma-glutamyl-meso-2-6-diaminopimelate => ADP + Phosphate + H+ + UDP-N-acetylmuramoyl-L-alanyl-D-glutamyl-6-carboxy-L-lysyl-D-alanyl- D-alanine  (cytosol)

5. meso-2,6-diaminoheptanedioate carboxy-lyase (L-lysine-forming) (rxn00313_c0), EC 4.1.1.20
   H+ + meso-2,6-Diaminopimelate => CO2 + L-Lysine  (cytosol)
   Genes: M446_RS23310

6. N-Succinyl-LL-2,6-diaminoheptanedioate amidohydrolase (rxn01973_c0), EC 3.5.1.18
   H2O + N-Succinyl-L-2,6-diaminopimelate <=> Succinate + LL-2,6-Diaminopimelate  (cytosol)
   Genes: M446_RS20265

7. rxn03012 (rxn03012_c0), EC 3.5.99.-
   L-2-Amino-6-oxopimelate => H2O + H+ + tetrahydrodipicolinate  (cytosol)

8. Succinyl-CoA:2,3,4,5-tetrahydropyridine-2,6-dicarboxylate N-succinyltransferase (rxn03031_c0), EC 2.3.1.117
   CoA + N-Succinyl-L-2-amino-6-oxopimelate => H2O + Succinyl-CoA + tetrahydrodipicolinate  (cytosol)
   Genes: M446_RS06625

9. acetyl-CoA:2-oxoglutarate C-acetyltransferase (thioester-hydrolysing, carboxymethyl forming) (rxn00202_c0), EC 2.3.3.14, 4.1.3.21
   H2O + Acetyl-CoA + 2-Oxoglutarate => CoA + H+ + Homocitrate  (cytosol)
   Genes: M446_RS17125

10. 2,3,4,5-Tetrahydrodipicolinate:NADP+ oxidoreductase (rxn02929_c0), EC 1.3.1.26
   NADPH + H+ + Dihydrodipicolinate => NADP + tetrahydrodipicolinate  (cytosol)

Genes: M446_RS17525, M446_RS17265, M446_RS01260, M446_RS23310, M446_RS06625, M446_RS17125, M446_RS20265